Glycerophospholipid metabolism in Carnimonas nigrificans ATCC BAA 78
Subsystem of EMBL GEMs Carnimonas nigrificans ATCC BAA 78, a genome-scale metabolic model of Carnimonas nigrificans ATCC BAA 78. It holds 150 reactions and 14 genes.
The model file names no subsystems; reactions are grouped by the subsystem or pathway that their identifiers have in BiGG, VMH, KEGG or MetaCyc, so a group may be only a fragment of its pathway.

reaction | equation | compartment | EC | gene rule | PMID
2AGPEAT120: 2-acyl-glycerophospho-ethanolamine acyltransferase (n-C12:0) | 2-Acyl-sn-glycero-3-phosphoethanolamine (n-C12:0) + ATP + Dodecanoate (n-C12:0) -> AMP + Phosphatidylethanolamine (didodecanoyl, n-C12:0) + Diphosphate | cytosol | - | WP_084055470.1 | -
2AGPEAT140: 2-acyl-glycerophospho-ethanolamine acyltransferase (n-C14:0) | 2-Acyl-sn-glycero-3-phosphoethanolamine (n-C14:0) + ATP + Tetradecanoate (n-C14:0) -> AMP + Phosphatidylethanolamine (ditetradecanoyl, n-C14:0) + Diphosphate | cytosol | - | WP_084055470.1 | -
2AGPEAT141: 2-acyl-glycerophospho-ethanolamine acyltransferase (n-C14:1) | 2-Acyl-sn-glycero-3-phosphoethanolamine (n-C14:1) + ATP + Tetradecenoate (n-C14:1) -> AMP + Phosphatidylethanolamine (ditetradec-7-enoyl, n-C14:1) + Diphosphate | cytosol | - | WP_084055470.1 | -
2AGPEAT160: 2-acyl-glycerophospho-ethanolamine acyltransferase (n-C16:0) | 2-Acyl-sn-glycero-3-phosphoethanolamine (n-C16:0) + ATP + Hexadecanoate (n-C16:0) -> AMP + Phosphatidylethanolamine (dihexadecanoyl, n-C16:0) + Diphosphate | cytosol | 2.3.1.40 | WP_084055470.1 | -
2AGPEAT161: 2-acyl-glycerophospho-ethanolamine acyltransferase (n-C16:1) | 2-Acyl-sn-glycero-3-phosphoethanolamine (n-C16:1) + ATP + Hexadecenoate (n-C16:1) -> AMP + Phosphatidylethanolamine (dihexadec-9enoyl, n-C16:1) + Diphosphate | cytosol | - | WP_084055470.1 | -
2AGPEAT180: 2-acyl-glycerophospho-ethanolamine acyltransferase (n-C18:0) | 2-Acyl-sn-glycero-3-phosphoethanolamine (n-C18:0) + ATP + Octadecanoate (n-C18:0) -> AMP + Phosphatidylethanolamine (dioctadecanoyl, n-C18:0) + Diphosphate | cytosol | 2.3.1.40 | WP_084055470.1 | -
2AGPEAT181: 2-acyl-glycerophospho-ethanolamine acyltransferase (n-C18:1) | 2-Acyl-sn-glycero-3-phosphoethanolamine (n-C18:1) + ATP + Octadecenoate (n-C18:1) -> AMP + Phosphatidylethanolamine (dioctadec-11-enoyl, n-C18:1) + Diphosphate | cytosol | - | WP_084055470.1 | -
2AGPGAT120: 2-acyl-glycerophospho-glycerol acyltransferase (n-C12:0) | 2-Acyl-sn-glycero-3-phosphoglycerol (n-C12:0) + ATP + Dodecanoate (n-C12:0) -> AMP + Phosphatidylglycerol (didodecanoyl, n-C12:0) + Diphosphate | cytosol | - | WP_084055470.1 | -
2AGPGAT140: 2-acyl-glycerophospho-glycerol acyltransferase (n-C14:0) | 2-Acyl-sn-glycero-3-phosphoglycerol (n-C14:0) + ATP + Tetradecanoate (n-C14:0) -> AMP + Phosphatidylglycerol (ditetradecanoyl, n-C14:0) + Diphosphate | cytosol | - | WP_084055470.1 | -
2AGPGAT141: 2-acyl-glycerophospho-glycerol acyltransferase (n-C14:1) | 2-Acyl-sn-glycero-3-phosphoglycerol (n-C14:1) + ATP + Tetradecenoate (n-C14:1) -> AMP + Phosphatidylglycerol (ditetradec-7-enoyl, n-C14:1) + Diphosphate | cytosol | - | WP_084055470.1 | -
2AGPGAT160: 2-acyl-glycerophospho-glycerol acyltransferase (n-C16:0) | 2-Acyl-sn-glycero-3-phosphoglycerol (n-C16:0) + ATP + Hexadecanoate (n-C16:0) -> AMP + Phosphatidylglycerol (dihexadecanoyl, n-C16:0) + Diphosphate | cytosol | - | WP_084055470.1 | -
2AGPGAT161: 2-acyl-glycerophospho-glycerol acyltransferase (n-C16:1) | 2-Acyl-sn-glycero-3-phosphoglycerol (n-C16:1) + ATP + Hexadecenoate (n-C16:1) -> AMP + Phosphatidylglycerol (dihexadec-9-enoyl, n-C16:1) + Diphosphate | cytosol | - | WP_084055470.1 | -
2AGPGAT180: 2-acyl-glycerophospho-glycerol acyltransferase (n-C18:0) | 2-Acyl-sn-glycero-3-phosphoglycerol (n-C18:0) + ATP + Octadecanoate (n-C18:0) -> AMP + Phosphatidylglycerol (dioctadecanoyl, n-C18:0) + Diphosphate | cytosol | - | WP_084055470.1 | -
2AGPGAT181: 2-acyl-glycerophospho-glycerol acyltransferase (n-C18:1) | 2-Acyl-sn-glycero-3-phosphoglycerol (n-C18:1) + ATP + Octadecenoate (n-C18:1) -> AMP + Phosphatidylglycerol (dioctadec-11-enoyl, n-C18:1) + Diphosphate | cytosol | - | WP_084055470.1 | -
ACPPAT120: Acyl-(acyl carrier protein):phosphate acyltransferase (C12:0) | Dodecanoyl-ACP (n-C12:0ACP) + H+ + Phosphate -> Acyl carrier protein + Dodecanoly-phosphate (n-C12:0) | cytosol | - | WP_025732949.1 or (WP_025732949.1 and WP_025732952.1) | -
APG3PAT120: Acyl-phosphate:glycerol-3-phosphate acyltransferase (C12:0) | Dodecanoly-phosphate (n-C12:0) + Glycerol 3-phosphate -> 1-dodecanoyl-sn-glycerol 3-phosphate + H+ + Phosphate | cytosol | - | - | -
AGPAT120: 1-tetradecanoyl-sn-glycerol 3-phosphate O-acyltransferase (n-C12:0) | 1-dodecanoyl-sn-glycerol 3-phosphate + Dodecanoyl-ACP (n-C12:0ACP) -> Acyl carrier protein + 1,2-didodecanoyl-sn-glycerol 3-phosphate | cytosol | 2.3.1.51 | WP_025733411.1 | -
DASYN120: CDP-diacylglycerol synthetase (n-C12:0) | CTP + H+ + 1,2-didodecanoyl-sn-glycerol 3-phosphate -> CDP-1,2-didodecanoylglycerol + Diphosphate | cytosol | 2.7.7.41 | WP_025732398.1 | -
PGSA120: Phosphatidylglycerol synthase (n-C12:0) | CDP-1,2-didodecanoylglycerol + Glycerol 3-phosphate -> CMP + H+ + Phosphatidylglycerophosphate (didodecanoyl, n-C12:0) | cytosol | 2.7.8.5 | WP_025731925.1 | -
PSSA120: Phosphatidylserine syntase (n-C12:0) | CDP-1,2-didodecanoylglycerol + L-Serine -> CMP + H+ + Phosphatidylserine (didodecanoyl, n-C12:0) | cytosol | 2.7.8.8 | WP_025733541.1 | -
PSD120: Phosphatidylserine decarboxylase (n-C12:0) | H+ + Phosphatidylserine (didodecanoyl, n-C12:0) -> CO2 + Phosphatidylethanolamine (didodecanoyl, n-C12:0) | cytosol | 4.1.1.65 | WP_025732113.1 | -
ACPPAT140: Acyl-(acyl carrier protein):phosphate acyltransferase (C14:0) | H+ + Myristoyl-ACP (n-C14:0ACP) + Phosphate -> Acyl carrier protein + Tetradecanoyl-phosphate (n-C14:0) | cytosol | - | WP_025732949.1 or (WP_025732949.1 and WP_025732952.1) | -
APG3PAT140: Acyl-phosphate:glycerol-3-phosphate acyltransferase (C14:0) | Glycerol 3-phosphate + Tetradecanoyl-phosphate (n-C14:0) -> 1-tetradecanoyl-sn-glycerol 3-phosphate + H+ + Phosphate | cytosol | - | - | -
AGPAT140: 1-tetradecanoyl-sn-glycerol 3-phosphate O-acyltransferase (n-C14:0) | 1-tetradecanoyl-sn-glycerol 3-phosphate + Myristoyl-ACP (n-C14:0ACP) -> Acyl carrier protein + 1,2-ditetradecanoyl-sn-glycerol 3-phosphate | cytosol | 2.3.1.51 | WP_025733411.1 | -
DASYN140: CDP-diacylglycerol synthetase (n-C14:0) | CTP + H+ + 1,2-ditetradecanoyl-sn-glycerol 3-phosphate -> CDP-1,2-ditetradecanoylglycerol + Diphosphate | cytosol | 2.7.7.41 | - | -
PGSA140: Phosphatidylglycerol synthase (n-C14:0) | CDP-1,2-ditetradecanoylglycerol + Glycerol 3-phosphate -> CMP + H+ + Phosphatidylglycerophosphate (ditetradecanoyl, n-C14:0) | cytosol | - | WP_025731925.1 | -
PSSA140: Phosphatidylserine syntase (n-C14:0) | CDP-1,2-ditetradecanoylglycerol + L-Serine -> CMP + H+ + Phosphatidylserine (ditetradecanoyl, n-C14:0) | cytosol | - | - | -
PSD140: Phosphatidylserine decarboxylase (n-C14:0) | H+ + Phosphatidylserine (ditetradecanoyl, n-C14:0) -> CO2 + Phosphatidylethanolamine (ditetradecanoyl, n-C14:0) | cytosol | - | WP_025732113.1 | -
ACPPAT141: Acyl-(acyl carrier protein):phosphate acyltransferase (C14:1) | H+ + Phosphate + Cis-tetradec-7-enoyl-[acyl-carrier protein] (n-C14:1) -> Acyl carrier protein + Tetradecanoyl-phosphate (n-C14:1) | cytosol | - | WP_025732949.1 or (WP_025732949.1 and WP_025732952.1) | -
APG3PAT141: Acyl-phosphate:glycerol-3-phosphate acyltransferase (C14:1) | Glycerol 3-phosphate + Tetradecanoyl-phosphate (n-C14:1) -> 1-tetradec-7-enoyl-sn-glycerol 3-phosphate + H+ + Phosphate | cytosol | - | - | -
AGPAT141: 1-tetradec-7-enoyl-sn-glycerol 3-phosphate O-acyltransferase (n-C14:1) | 1-tetradec-7-enoyl-sn-glycerol 3-phosphate + Cis-tetradec-7-enoyl-[acyl-carrier protein] (n-C14:1) -> Acyl carrier protein + 1,2-ditetradec-7-enoyl-sn-glycerol 3-phosphate | cytosol | 2.3.1.51 | WP_025733411.1 | -
DASYN141: CDP-diacylglycerol synthetase (n-C14:1) | CTP + H+ + 1,2-ditetradec-7-enoyl-sn-glycerol 3-phosphate -> CDP-1,2-ditetradec-7-enoylglycerol + Diphosphate | cytosol | 2.7.7.41 | - | -
PGSA141: Phosphatidylglycerol synthase (n-C14:1) | CDP-1,2-ditetradec-7-enoylglycerol + Glycerol 3-phosphate -> CMP + H+ + Phosphatidylglycerophosphate (ditetradec-7-enoyl, n-C14:1) | cytosol | - | WP_025731925.1 | -
PSSA141: Phosphatidylserine syntase (n-C14:1) | CDP-1,2-ditetradec-7-enoylglycerol + L-Serine -> CMP + H+ + Phosphatidylserine (ditetradec-7-enoyl, n-C14:1) | cytosol | - | - | -
PSD141: Phosphatidylserine decarboxylase (n-C14:1) | H+ + Phosphatidylserine (ditetradec-7-enoyl, n-C14:1) -> CO2 + Phosphatidylethanolamine (ditetradec-7-enoyl, n-C14:1) | cytosol | - | WP_025732113.1 | -
ACPPAT160: Acyl-(acyl carrier protein):phosphate acyltransferase (C16:0) | H+ + Palmitoyl-ACP (n-C16:0ACP) + Phosphate -> Acyl carrier protein + Hexadecanoyl-phosphate (n-C16:0) | cytosol | - | WP_025732949.1 or (WP_025732949.1 and WP_025732952.1) | -
APG3PAT160: Acyl-phosphate:glycerol-3-phosphate acyltransferase (C16:0) | Glycerol 3-phosphate + Hexadecanoyl-phosphate (n-C16:0) -> 1-hexadecanoyl-sn-glycerol 3-phosphate + H+ + Phosphate | cytosol | - | - | -
AGPAT160: 1-hexadecanoyl-sn-glycerol 3-phosphate O-acyltransferase (n-C16:0) | 1-hexadecanoyl-sn-glycerol 3-phosphate + Palmitoyl-ACP (n-C16:0ACP) -> Acyl carrier protein + 1,2-dihexadecanoyl-sn-glycerol 3-phosphate | cytosol | 2.3.1.51 | WP_025733411.1 | -
DASYN160: CDP-diacylglycerol synthetase (n-C16:0) | CTP + H+ + 1,2-dihexadecanoyl-sn-glycerol 3-phosphate -> CDP-1,2-dihexadecanoylglycerol + Diphosphate | cytosol | 2.7.7.41 | WP_025732398.1 | -
PGSA160: Phosphatidylglycerol synthase (n-C16:0) | CDP-1,2-dihexadecanoylglycerol + Glycerol 3-phosphate -> CMP + H+ + Phosphatidylglycerophosphate (dihexadecanoyl, n-C16:0) | cytosol | 2.7.8.5 | WP_025731925.1 | -
PSSA160: Phosphatidylserine syntase (n-C16:0) | CDP-1,2-dihexadecanoylglycerol + L-Serine -> CMP + H+ + Phosphatidylserine (dihexadecanoyl, n-C16:0) | cytosol | 2.7.8.8 | WP_025733541.1 | -
PSD160: Phosphatidylserine decarboxylase (n-C16:0) | H+ + Phosphatidylserine (dihexadecanoyl, n-C16:0) -> CO2 + Phosphatidylethanolamine (dihexadecanoyl, n-C16:0) | cytosol | 4.1.1.65 | WP_025732113.1 | -
ACPPAT161: Acyl-(acyl carrier protein):phosphate acyltransferase (C16:1) | H+ + Cis-hexadec-9-enoyl-[acyl-carrier protein] (n-C16:1) + Phosphate -> Acyl carrier protein + Hexadecanoyl-phosphate (n-C16:1) | cytosol | - | WP_025732949.1 or (WP_025732949.1 and WP_025732952.1) | -
APG3PAT161: Acyl-phosphate:glycerol-3-phosphate acyltransferase (C16:1) | Glycerol 3-phosphate + Hexadecanoyl-phosphate (n-C16:1) -> 1-hexadec-9-enoyl-sn-glycerol 3-phosphate + H+ + Phosphate | cytosol | - | - | -
AGPAT161: 1-hexadec-7-enoyl-sn-glycerol 3-phosphate O-acyltransferase (n-C16:1) | 1-hexadec-9-enoyl-sn-glycerol 3-phosphate + Cis-hexadec-9-enoyl-[acyl-carrier protein] (n-C16:1) -> Acyl carrier protein + 1,2-dihexadec-9-enoyl-sn-glycerol 3-phosphate | cytosol | 2.3.1.51 | WP_025733411.1 | -
DASYN161: CDP-diacylglycerol synthetase (n-C16:1) | CTP + H+ + 1,2-dihexadec-9-enoyl-sn-glycerol 3-phosphate -> CDP-1,2-dihexadec-9-enoylglycerol + Diphosphate | cytosol | 2.7.7.41 | WP_025732398.1 | -
PGSA161: Phosphatidylglycerol synthase (n-C16:1) | CDP-1,2-dihexadec-9-enoylglycerol + Glycerol 3-phosphate -> CMP + H+ + Phosphatidylglycerophosphate (dihexadec-9-enoyl, n-C16:1) | cytosol | 2.7.8.5 | WP_025731925.1 | -
PSSA161: Phosphatidylserine syntase (n-C16:1) | CDP-1,2-dihexadec-9-enoylglycerol + L-Serine -> CMP + H+ + Phosphatidylserine (dihexadec-9-enoyl, n-C16:1) | cytosol | 2.7.8.8 | WP_025733541.1 | -
PSD161: Phosphatidylserine decarboxylase (n-C16:1) | H+ + Phosphatidylserine (dihexadec-9-enoyl, n-C16:1) -> CO2 + Phosphatidylethanolamine (dihexadec-9enoyl, n-C16:1) | cytosol | 4.1.1.65 | WP_025732113.1 | -
PAPA161: Phosphatidate phosphatase (n-C16:1) | H2O + 1,2-dihexadec-9-enoyl-sn-glycerol 3-phosphate -> 1,2-Diacyl-sn-glycerol (dihexadec-9-enoyl, n-C16:1) + Phosphate | cytosol | - | - | -
DAGK161: Diacylglycerol kinase (n-C16:1) | 1,2-Diacyl-sn-glycerol (dihexadec-9-enoyl, n-C16:1) + ATP -> ADP + H+ + 1,2-dihexadec-9-enoyl-sn-glycerol 3-phosphate | cytosol | - | WP_025731719.1 | -
ACPPAT180: Acyl-(acyl carrier protein):phosphate acyltransferase (C18:0) | H+ + Octadecanoyl-ACP (n-C18:0ACP) + Phosphate -> Acyl carrier protein + Octadecanoyl-phosphate (n-C18:0) | cytosol | - | WP_025732949.1 or (WP_025732949.1 and WP_025732952.1) | -
APG3PAT180: Acyl-phosphate:glycerol-3-phosphate acyltransferase (C18:0) | Glycerol 3-phosphate + Octadecanoyl-phosphate (n-C18:0) -> 1-octadecanoyl-sn-glycerol 3-phosphate + H+ + Phosphate | cytosol | - | - | -
AGPAT180: 1-octadecanoyl-sn-glycerol 3-phosphate O-acyltransferase (n-C18:0) | 1-octadecanoyl-sn-glycerol 3-phosphate + Octadecanoyl-ACP (n-C18:0ACP) -> Acyl carrier protein + 1,2-dioctadecanoyl-sn-glycerol 3-phosphate | cytosol | 2.3.1.51 | WP_025733411.1 | -
DASYN180: CDP-diacylglycerol synthetase (n-C18:0) | CTP + H+ + 1,2-dioctadecanoyl-sn-glycerol 3-phosphate -> CDP-1,2-dioctadecanoylglycerol + Diphosphate | cytosol | 2.7.7.41 | WP_025732398.1 | -
PGSA180: Phosphatidylglycerol synthase (n-C18:0) | CDP-1,2-dioctadecanoylglycerol + Glycerol 3-phosphate -> CMP + H+ + Phosphatidylglycerophosphate (dioctadecanoyl, n-C18:0) | cytosol | 2.7.8.5 | WP_025731925.1 | -
PSSA180: Phosphatidylserine syntase (n-C18:0) | CDP-1,2-dioctadecanoylglycerol + L-Serine -> CMP + H+ + Phosphatidylserine (dioctadecanoyl, n-C18:0) | cytosol | 2.7.8.8 | WP_025733541.1 | -
PSD180: Phosphatidylserine decarboxylase (n-C18:0) | H+ + Phosphatidylserine (dioctadecanoyl, n-C18:0) -> CO2 + Phosphatidylethanolamine (dioctadecanoyl, n-C18:0) | cytosol | 4.1.1.65 | WP_025732113.1 | -
PAPA180: Phosphatidate phosphatase (n-C18:0) | H2O + 1,2-dioctadecanoyl-sn-glycerol 3-phosphate -> 1,2-Diacyl-sn-glycerol (dioctadecanoyl, n-C18:0) + Phosphate | cytosol | - | - | -
DAGK180: Diacylglycerol kinase (n-C18:0) | 1,2-Diacyl-sn-glycerol (dioctadecanoyl, n-C18:0) + ATP -> ADP + H+ + 1,2-dioctadecanoyl-sn-glycerol 3-phosphate | cytosol | - | WP_025731719.1 | -
ACPPAT181: Acyl-(acyl carrier protein):phosphate acyltransferase (C18:1) | H+ + Cis-octadec-11-enoyl-[acyl-carrier protein] (n-C18:1) + Phosphate -> Acyl carrier protein + Octadecanoyl-phosphate (n-C18:1) | cytosol | - | WP_025732949.1 or (WP_025732949.1 and WP_025732952.1) | -
APG3PAT181: Acyl-phosphate:glycerol-3-phosphate acyltransferase (C18:1) | Glycerol 3-phosphate + Octadecanoyl-phosphate (n-C18:1) -> 1-octadec-11-enoyl-sn-glycerol 3-phosphate + H+ + Phosphate | cytosol | - | - | -
AGPAT181: 1-octadec-7-enoyl-sn-glycerol 3-phosphate O-acyltransferase (n-C18:1) | 1-octadec-11-enoyl-sn-glycerol 3-phosphate + Cis-octadec-11-enoyl-[acyl-carrier protein] (n-C18:1) -> Acyl carrier protein + 1,2-dioctadec-11-enoyl-sn-glycerol 3-phosphate | cytosol | 2.3.1.51 | WP_025733411.1 | -
DASYN181: CDP-diacylglycerol synthetase (n-C18:1) | CTP + H+ + 1,2-dioctadec-11-enoyl-sn-glycerol 3-phosphate -> CDP-1,2-dioctadec-11-enoylglycerol + Diphosphate | cytosol | 2.7.7.41 | WP_025732398.1 | -
PGSA181: Phosphatidylglycerol synthase (n-C18:1) | CDP-1,2-dioctadec-11-enoylglycerol + Glycerol 3-phosphate -> CMP + H+ + Phosphatidylglycerophosphate (dioctadec-11-enoyl, n-C18:1) | cytosol | 2.7.8.5 | WP_025731925.1 | -
PSSA181: Phosphatidylserine syntase (n-C18:1) | CDP-1,2-dioctadec-11-enoylglycerol + L-Serine -> CMP + H+ + Phosphatidylserine (dioctadec-11-enoyl, n-C18:1) | cytosol | 2.7.8.8 | WP_025733541.1 | -
PSD181: Phosphatidylserine decarboxylase (n-C18:1) | H+ + Phosphatidylserine (dioctadec-11-enoyl, n-C18:1) -> CO2 + Phosphatidylethanolamine (dioctadec-11-enoyl, n-C18:1) | cytosol | 4.1.1.65 | WP_025732113.1 | -
ALR4x: Aldose reductase (acetol) | Acetol + H+ + NADH -> (R)-Propane-1,2-diol + NAD+ | cytosol | - | WP_025731752.1 | -
DAGK120: Diacylglycerol kinase (n-C12:0) | 1,2-Diacyl-sn-glycerol (didodecanoyl, n-C12:0) + ATP -> ADP + H+ + 1,2-didodecanoyl-sn-glycerol 3-phosphate | cytosol | - | WP_025731719.1 | -
DAGK140: Diacylglycerol kinase (n-C14:0) | 1,2-Diacyl-sn-glycerol (ditetradecanoyl, n-C14:0) + ATP -> ADP + H+ + 1,2-ditetradecanoyl-sn-glycerol 3-phosphate | cytosol | - | WP_025731719.1 | -
DAGK141: Diacylglycerol kinase (n-C14:1) | 1,2-Diacyl-sn-glycerol (ditetradec-7-enoyl, n-C14:1) + ATP -> ADP + H+ + 1,2-ditetradec-7-enoyl-sn-glycerol 3-phosphate | cytosol | - | WP_025731719.1 | -
DAGK160: Diacylglycerol kinase (n-C16:0) | 1,2-Diacyl-sn-glycerol (dihexadecanoyl, n-C16:0) + ATP -> ADP + H+ + 1,2-dihexadecanoyl-sn-glycerol 3-phosphate | cytosol | 2.7.1.107 | WP_025731719.1 | -
DAGK181: Diacylglycerol kinase (n-C18:1) | 1,2-Diacyl-sn-glycerol (dioctadec-11-enoyl, n-C18:1) + ATP -> ADP + H+ + 1,2-dioctadec-11-enoyl-sn-glycerol 3-phosphate | cytosol | - | WP_025731719.1 | -
GPDDA1: Glycerophosphodiester phosphodiesterase (Glycerophosphocholine) | Sn-Glycero-3-phosphocholine + H2O -> Choline + Glycerol 3-phosphate + H+ | cytosol | 3.1.4.46 | WP_025732631.1 | -
G3PAT120: Glycerol-3-phosphate acyltransferase (C12:0) | Dodecanoyl-ACP (n-C12:0ACP) + Glycerol 3-phosphate -> 1-dodecanoyl-sn-glycerol 3-phosphate + Acyl carrier protein | cytosol | 2.3.1.15 | - | -
G3PAT140: Glycerol-3-phosphate acyltransferase (C14:0) | Glycerol 3-phosphate + Myristoyl-ACP (n-C14:0ACP) -> 1-tetradecanoyl-sn-glycerol 3-phosphate + Acyl carrier protein | cytosol | 2.3.1.15 | - | -
G3PAT141: Glycerol-3-phosphate acyltransferase (C14:1) | Glycerol 3-phosphate + Cis-tetradec-7-enoyl-[acyl-carrier protein] (n-C14:1) -> 1-tetradec-7-enoyl-sn-glycerol 3-phosphate + Acyl carrier protein | cytosol | 2.3.1.15 | - | -
G3PAT160: Glycerol-3-phosphate acyltransferase (C16:0) | Glycerol 3-phosphate + Palmitoyl-ACP (n-C16:0ACP) -> 1-hexadecanoyl-sn-glycerol 3-phosphate + Acyl carrier protein | cytosol | 2.3.1.15 | - | -
G3PAT181: Glycerol-3-phosphate acyltransferase (C18:1) | Glycerol 3-phosphate + Cis-octadec-11-enoyl-[acyl-carrier protein] (n-C18:1) -> 1-octadec-11-enoyl-sn-glycerol 3-phosphate + Acyl carrier protein | cytosol | 2.3.1.15 | - | -
GPDDA1pp: Glycerophosphodiester phosphodiesterase (Glycerophosphocholine) | Sn-Glycero-3-phosphocholine + H2O -> Choline + Glycerol 3-phosphate + H+ | periplasm | 3.1.4.46 | - | -
GPDDA2: Glycerophosphodiester phosphodiesterase (Glycerophosphoethanolamine) | Sn-Glycero-3-phosphoethanolamine + H2O -> Ethanolamine + Glycerol 3-phosphate + H+ | cytosol | 3.1.4.46 | WP_025732631.1 | -
GPDDA3: Glycerophosphodiester phosphodiesterase (Glycerophosphoserine) | Glycerophosphoserine + H2O -> Glycerol 3-phosphate + H+ + L-Serine | cytosol | 3.1.4.46 | WP_025732631.1 | -
GPDDA4: Glycerophosphodiester phosphodiesterase (Glycerophosphoglycerol) | Glycerophosphoglycerol + H2O -> Glycerol + Glycerol 3-phosphate + H+ | cytosol | 3.1.4.46 | WP_025732631.1 | -
GPDDA5: Glycerophosphodiester phosphodiesterase (Glycerophosphoinositol) | Sn-Glycero-3-phospho-1-inositol + H2O -> Glycerol 3-phosphate + H+ + Myo-Inositol | cytosol | 3.1.4.44 | WP_025732631.1 | -
PAPA140pp: Phosphatidate phosphatase (periplasmic, n-C14:0) | H2O + 1,2-ditetradecanoyl-sn-glycerol 3-phosphate -> 1,2-Diacyl-sn-glycerol (ditetradecanoyl, n-C14:0) + Phosphate | periplasm | - | - | -
PGPP120pp: Phosphatidylglycerol phosphate phosphatase (periplasm, n-C14:0) | H2O + Phosphatidylglycerophosphate (didodecanoyl, n-C12:0) -> Phosphatidylglycerol (didodecanoyl, n-C12:0) + Phosphate | periplasm | 3.1.3.27 | - | -
CLPNS120pp: Cardiolipin synthase (periplasmic, n-C12:0) | 2 Phosphatidylglycerol (didodecanoyl, n-C12:0) <-> Cardiolipin (tetradodecanoyl, n-C12:0) + Glycerol | periplasm | - | WP_025731758.1 or WP_025732579.1 | -
CLPNH120pp: Cardiolipin hydrolase (periplasm, n-C12:0) | Cardiolipin (tetradodecanoyl, n-C12:0) + H2O -> H+ + 1,2-didodecanoyl-sn-glycerol 3-phosphate + Phosphatidylglycerol (didodecanoyl, n-C12:0) | periplasm | - | - | -
PAPA120pp: Phosphatidate phosphatase (periplasmic, n-C12:0) | H2O + 1,2-didodecanoyl-sn-glycerol 3-phosphate -> 1,2-Diacyl-sn-glycerol (didodecanoyl, n-C12:0) + Phosphate | periplasm | - | - | -
PLIPA2A120pp: Phospholipase A2 (phosphatidate, n-C12:0) (periplasm) | H2O + 1,2-didodecanoyl-sn-glycerol 3-phosphate -> 1-dodecanoyl-sn-glycerol 3-phosphate + Dodecanoate (n-C12:0) + H+ | periplasm | 3.1.1.4 | WP_025732727.1 | -
LPLIPAL1A120pp: Lysophospholipase L1 (2-acylglycerophosphotidate, n-C12:0) (periplasm) | 1-dodecanoyl-sn-glycerol 3-phosphate + H2O -> Dodecanoate (n-C12:0) + Glycerol 3-phosphate + H+ | periplasm | 3.1.1.5 | - | -
PLIPA1G120pp: Phospholipase A1 (phosphatidylglycerol, n-C12:0) (periplasm) | H2O + Phosphatidylglycerol (didodecanoyl, n-C12:0) -> 2-Acyl-sn-glycero-3-phosphoglycerol (n-C12:0) + Dodecanoate (n-C12:0) + H+ | periplasm | - | WP_025732727.1 | -
CLPNS141pp: Cardiolipin synthase (periplasmic, n-C14:1) | 2 Phosphatidylglycerol (ditetradec-7-enoyl, n-C14:1) <-> Cardiolipin (tetratetradec-7-enoyl, n-C14:1) + Glycerol | periplasm | - | WP_025731758.1 | -
CLPNH141pp: Cardiolipin hydrolase (periplasm, n-C14:1) | Cardiolipin (tetratetradec-7-enoyl, n-C14:1) + H2O -> H+ + 1,2-ditetradec-7-enoyl-sn-glycerol 3-phosphate + Phosphatidylglycerol (ditetradec-7-enoyl, n-C14:1) | periplasm | - | - | -
PAPA141pp: Phosphatidate phosphatase (periplasmic, n-C14:1) | H2O + 1,2-ditetradec-7-enoyl-sn-glycerol 3-phosphate -> 1,2-Diacyl-sn-glycerol (ditetradec-7-enoyl, n-C14:1) + Phosphate | periplasm | - | - | -
PLIPA2A141pp: Phospholipase A2 (phosphatidate, n-C14:1) (periplasm) | H2O + 1,2-ditetradec-7-enoyl-sn-glycerol 3-phosphate -> 1-tetradec-7-enoyl-sn-glycerol 3-phosphate + H+ + Tetradecenoate (n-C14:1) | periplasm | 3.1.1.4 | WP_025732727.1 | -
LPLIPAL1A141pp: Lysophospholipase L1 (2-acylglycerophosphotidate, n-C14:1) (periplasm) | 1-tetradec-7-enoyl-sn-glycerol 3-phosphate + H2O -> Glycerol 3-phosphate + H+ + Tetradecenoate (n-C14:1) | periplasm | 3.1.1.5 | - | -
PLIPA1G141pp: Phospholipase A1 (phosphatidylglycerol, n-C14:1) (periplasm) | H2O + Phosphatidylglycerol (ditetradec-7-enoyl, n-C14:1) -> 2-Acyl-sn-glycero-3-phosphoglycerol (n-C14:1) + H+ + Tetradecenoate (n-C14:1) | periplasm | - | WP_025732727.1 | -
CLPNS160pp: Cardiolipin synthase (periplasmic, n-C16:0) | 2 Phosphatidylglycerol (dihexadecanoyl, n-C16:0) <-> Cardiolipin (tetrahexadecanoyl, n-C16:0) + Glycerol | periplasm | - | WP_025731758.1 or WP_025732579.1 | -
CLPNH160pp: Cardiolipin hydrolase (periplasm, n-C16:0) | Cardiolipin (tetrahexadecanoyl, n-C16:0) + H2O -> H+ + 1,2-dihexadecanoyl-sn-glycerol 3-phosphate + Phosphatidylglycerol (dihexadecanoyl, n-C16:0) | periplasm | - | - | -
PAPA160pp: Phosphatidate phosphatase (periplasmic, n-C16:0) | H2O + 1,2-dihexadecanoyl-sn-glycerol 3-phosphate -> 1,2-Diacyl-sn-glycerol (dihexadecanoyl, n-C16:0) + Phosphate | periplasm | 3.1.3.4 | - | -
PLIPA2A160pp: Phospholipase A2 (phosphatidate, n-C16:0) (periplasm) | H2O + 1,2-dihexadecanoyl-sn-glycerol 3-phosphate -> 1-hexadecanoyl-sn-glycerol 3-phosphate + H+ + Hexadecanoate (n-C16:0) | periplasm | 3.1.1.4 | WP_025732727.1 | -
LPLIPAL1A160pp: Lysophospholipase L1 (2-acylglycerophosphotidate, n-C16:0) (periplasm) | 1-hexadecanoyl-sn-glycerol 3-phosphate + H2O -> Glycerol 3-phosphate + H+ + Hexadecanoate (n-C16:0) | periplasm | 3.1.1.5 | - | -
PLIPA1G160pp: Phospholipase A1 (phosphatidylglycerol, n-C16:0) (periplasm) | H2O + Phosphatidylglycerol (dihexadecanoyl, n-C16:0) -> 2-Acyl-sn-glycero-3-phosphoglycerol (n-C16:0) + H+ + Hexadecanoate (n-C16:0) | periplasm | - | WP_025732727.1 | -
CLPNS161pp: Cardiolipin synthase (periplasmic, n-C16:1) | 2 Phosphatidylglycerol (dihexadec-9-enoyl, n-C16:1) <-> Cardiolipin (tetrahexadec-9-enoyl, n-C16:1) + Glycerol | periplasm | - | WP_025731758.1 or WP_025732579.1 | -
CLPNH161pp: Cardiolipin hydrolase (periplasm, n-C16:1) | Cardiolipin (tetrahexadec-9-enoyl, n-C16:1) + H2O -> H+ + 1,2-dihexadec-9-enoyl-sn-glycerol 3-phosphate + Phosphatidylglycerol (dihexadec-9-enoyl, n-C16:1) | periplasm | - | - | -
PLIPA2A161pp: Phospholipase A2 (phosphatidate, n-C16:1) (periplasm) | H2O + 1,2-dihexadec-9-enoyl-sn-glycerol 3-phosphate -> 1-hexadec-9-enoyl-sn-glycerol 3-phosphate + H+ + Hexadecenoate (n-C16:1) | periplasm | - | WP_025732727.1 | -
LPLIPAL1A161pp: Lysophospholipase L1 (2-acylglycerophosphotidate, n-C16:1) (periplasm) | 1-hexadec-9-enoyl-sn-glycerol 3-phosphate + H2O -> Glycerol 3-phosphate + H+ + Hexadecenoate (n-C16:1) | periplasm | - | - | -
PLIPA1G161pp: Phospholipase A1 (phosphatidylglycerol, n-C16:1) (periplasm) | H2O + Phosphatidylglycerol (dihexadec-9-enoyl, n-C16:1) -> 2-Acyl-sn-glycero-3-phosphoglycerol (n-C16:1) + H+ + Hexadecenoate (n-C16:1) | periplasm | - | WP_025732727.1 | -
CLPNS180pp: Cardiolipin synthase (periplasmic, n-C18:0) | 2 Phosphatidylglycerol (dioctadecanoyl, n-C18:0) <-> Cardiolipin (tetraoctadecanoyl, n-C18:0) + Glycerol | periplasm | - | WP_025731758.1 or WP_025732579.1 | -
CLPNH180pp: Cardiolipin hydrolase (periplasm, n-C18:0) | Cardiolipin (tetraoctadecanoyl, n-C18:0) + H2O -> H+ + 1,2-dioctadecanoyl-sn-glycerol 3-phosphate + Phosphatidylglycerol (dioctadecanoyl, n-C18:0) | periplasm | - | - | -
PLIPA2A180pp: Phospholipase A2 (phosphatidate, n-C18:0) (periplasm) | H2O + 1,2-dioctadecanoyl-sn-glycerol 3-phosphate -> 1-octadecanoyl-sn-glycerol 3-phosphate + H+ + Octadecanoate (n-C18:0) | periplasm | 3.1.1.4 | WP_025732727.1 | -
LPLIPAL1A180pp: Lysophospholipase L1 (2-acylglycerophosphotidate, n-C18:0) (periplasm) | 1-octadecanoyl-sn-glycerol 3-phosphate + H2O -> Glycerol 3-phosphate + H+ + Octadecanoate (n-C18:0) | periplasm | 3.1.1.5 | - | -
PLIPA1G180pp: Phospholipase A1 (phosphatidylglycerol, n-C18:0) (periplasm) | H2O + Phosphatidylglycerol (dioctadecanoyl, n-C18:0) -> 2-Acyl-sn-glycero-3-phosphoglycerol (n-C18:0) + H+ + Octadecanoate (n-C18:0) | periplasm | - | WP_025732727.1 | -
CLPNS181pp: Cardiolipin synthase (periplasmic, n-C18:1) | 2 Phosphatidylglycerol (dioctadec-11-enoyl, n-C18:1) <-> Cardiolipin (tetraoctadec-11-enoyl, n-C18:1) + Glycerol | periplasm | - | WP_025731758.1 or WP_025732579.1 | -
CLPNH181pp: Cardiolipin hydrolase (periplasm, n-C18:1) | Cardiolipin (tetraoctadec-11-enoyl, n-C18:1) + H2O -> H+ + 1,2-dioctadec-11-enoyl-sn-glycerol 3-phosphate + Phosphatidylglycerol (dioctadec-11-enoyl, n-C18:1) | periplasm | - | - | -
PAPA181pp: Phosphatidate phosphatase (periplasmic, n-C18:1) | H2O + 1,2-dioctadec-11-enoyl-sn-glycerol 3-phosphate -> 1,2-Diacyl-sn-glycerol (dioctadec-11-enoyl, n-C18:1) + Phosphate | periplasm | - | - | -
PLIPA2A181pp: Phospholipase A2 (phosphatidate, n-C18:1) (periplasm) | H2O + 1,2-dioctadec-11-enoyl-sn-glycerol 3-phosphate -> 1-octadec-11-enoyl-sn-glycerol 3-phosphate + H+ + Octadecenoate (n-C18:1) | periplasm | - | WP_025732727.1 | -
LPLIPAL1A181pp: Lysophospholipase L1 (2-acylglycerophosphotidate, n-C18:1) (periplasm) | 1-octadec-11-enoyl-sn-glycerol 3-phosphate + H2O -> Glycerol 3-phosphate + H+ + Octadecenoate (n-C18:1) | periplasm | - | - | -
PLIPA1G181pp: Phospholipase A1 (phosphatidylglycerol, n-C18:1) (periplasm) | H2O + Phosphatidylglycerol (dioctadec-11-enoyl, n-C18:1) -> 2-Acyl-sn-glycero-3-phosphoglycerol (n-C18:1) + H+ + Octadecenoate (n-C18:1) | periplasm | - | WP_025732727.1 | -
PGPP140pp: Phosphatidylglycerol phosphate phosphatase (periplasm, n-C14:0) | H2O + Phosphatidylglycerophosphate (ditetradecanoyl, n-C14:0) -> Phosphatidylglycerol (ditetradecanoyl, n-C14:0) + Phosphate | periplasm | - | - | -
PLIPA1G140pp: Phospholipase A1 (phosphatidylglycerol, n-C14:0) (periplasm) | H2O + Phosphatidylglycerol (ditetradecanoyl, n-C14:0) -> 2-Acyl-sn-glycero-3-phosphoglycerol (n-C14:0) + H+ + Tetradecanoate (n-C14:0) | periplasm | - | WP_025732727.1 | -
PLIPA2G140pp: Phospholipase A2 (phosphatidylglycerol, n-C14:0) (periplasm) | H2O + Phosphatidylglycerol (ditetradecanoyl, n-C14:0) -> 1-Acyl-sn-glycero-3-phosphoglycerol (n-C14:0) + H+ + Tetradecanoate (n-C14:0) | periplasm | - | WP_025732727.1 | -
LPLIPAL1G140pp: Lysophospholipase L1 (2-acylglycerophosphoglycerol, n-C14:0) (periplasm) | 1-Acyl-sn-glycero-3-phosphoglycerol (n-C14:0) + H2O -> Glycerophosphoglycerol + H+ + Tetradecanoate (n-C14:0) | periplasm | - | - | -
PGPP141pp: Phosphatidylglycerol phosphate phosphatase (periplasm, n-C14:1) | H2O + Phosphatidylglycerophosphate (ditetradec-7-enoyl, n-C14:1) -> Phosphatidylglycerol (ditetradec-7-enoyl, n-C14:1) + Phosphate | periplasm | - | - | -
PGPP160pp: Phosphatidylglycerol phosphate phosphatase (periplasm, n-C16:0) | H2O + Phosphatidylglycerophosphate (dihexadecanoyl, n-C16:0) -> Phosphatidylglycerol (dihexadecanoyl, n-C16:0) + Phosphate | periplasm | 3.1.3.27 | - | -
PGPP161pp: Phosphatidylglycerol phosphate phosphatase (periplasm, n-C16:1) | H2O + Phosphatidylglycerophosphate (dihexadec-9-enoyl, n-C16:1) -> Phosphatidylglycerol (dihexadec-9-enoyl, n-C16:1) + Phosphate | periplasm | 3.1.3.27 | - | -
PGPP180pp: Phosphatidylglycerol phosphate phosphatase (periplasm, n-C18:0) | H2O + Phosphatidylglycerophosphate (dioctadecanoyl, n-C18:0) -> Phosphatidylglycerol (dioctadecanoyl, n-C18:0) + Phosphate | periplasm | 3.1.3.27 | - | -
PGPP181pp: Phosphatidylglycerol phosphate phosphatase (periplasm, n-C18:1) | H2O + Phosphatidylglycerophosphate (dioctadec-11-enoyl, n-C18:1) -> Phosphatidylglycerol (dioctadec-11-enoyl, n-C18:1) + Phosphate | periplasm | 3.1.3.27 | - | -
PLIPA1E120pp: Phospholipase A1 (phosphatidylethanolamine, n-C12:0) (periplasm) | H2O + Phosphatidylethanolamine (didodecanoyl, n-C12:0) -> 2-Acyl-sn-glycero-3-phosphoethanolamine (n-C12:0) + Dodecanoate (n-C12:0) + H+ | periplasm | - | WP_025732727.1 | -
PLIPA1E140pp: Phospholipase A1 (phosphatidylethanolamine, n-C14:0) (periplasm) | H2O + Phosphatidylethanolamine (ditetradecanoyl, n-C14:0) -> 2-Acyl-sn-glycero-3-phosphoethanolamine (n-C14:0) + H+ + Tetradecanoate (n-C14:0) | periplasm | - | WP_025732727.1 | -
PLIPA1E141pp: Phospholipase A1 (phosphatidylethanolamine, n-C14:1) (periplasm) | H2O + Phosphatidylethanolamine (ditetradec-7-enoyl, n-C14:1) -> 2-Acyl-sn-glycero-3-phosphoethanolamine (n-C14:1) + H+ + Tetradecenoate (n-C14:1) | periplasm | - | WP_025732727.1 | -
PLIPA1E160pp: Phospholipase A1 (phosphatidylethanolamine, n-C16:0) (periplasm) | H2O + Phosphatidylethanolamine (dihexadecanoyl, n-C16:0) -> 2-Acyl-sn-glycero-3-phosphoethanolamine (n-C16:0) + H+ + Hexadecanoate (n-C16:0) | periplasm | 3.1.1.32 | WP_025732727.1 | -
PLIPA1E161pp: Phospholipase A1 (phosphatidylethanolamine, n-C16:1) (periplasm) | H2O + Phosphatidylethanolamine (dihexadec-9enoyl, n-C16:1) -> 2-Acyl-sn-glycero-3-phosphoethanolamine (n-C16:1) + H+ + Hexadecenoate (n-C16:1) | periplasm | - | WP_025732727.1 | -
PLIPA1E180pp: Phospholipase A1 (phosphatidylethanolamine, n-C18:0) (periplasm) | H2O + Phosphatidylethanolamine (dioctadecanoyl, n-C18:0) -> 2-Acyl-sn-glycero-3-phosphoethanolamine (n-C18:0) + H+ + Octadecanoate (n-C18:0) | periplasm | 3.1.1.32 | WP_025732727.1 | -
PLIPA1E181pp: Phospholipase A1 (phosphatidylethanolamine, n-C18:1) (periplasm) | H2O + Phosphatidylethanolamine (dioctadec-11-enoyl, n-C18:1) -> 2-Acyl-sn-glycero-3-phosphoethanolamine (n-C18:1) + H+ + Octadecenoate (n-C18:1) | periplasm | - | WP_025732727.1 | -
PLIPA2E120pp: Phospholipase A2 (phosphatidylethanolamine, n-C12:0) (periplasm) | H2O + Phosphatidylethanolamine (didodecanoyl, n-C12:0) -> 1-Acyl-sn-glycero-3-phosphoethanolamine (n-C12:0) + Dodecanoate (n-C12:0) + H+ | periplasm | - | WP_025732727.1 | -
LPLIPAL1E120pp: Lysophospholipase L1 (2-acylglycerophosphoethanolamine, n-C12:0) (periplasm) | 1-Acyl-sn-glycero-3-phosphoethanolamine (n-C12:0) + H2O -> Dodecanoate (n-C12:0) + Sn-Glycero-3-phosphoethanolamine + H+ | periplasm | - | - | -
PLIPA2E140pp: Phospholipase A2 (phosphatidylethanolamine, n-C14:0) (periplasm) | H2O + Phosphatidylethanolamine (ditetradecanoyl, n-C14:0) -> 1-Acyl-sn-glycero-3-phosphoethanolamine (n-C14:0) + H+ + Tetradecanoate (n-C14:0) | periplasm | - | WP_025732727.1 | -
LPLIPAL1E140pp: Lysophospholipase L1 (2-acylglycerophosphoethanolamine, n-C14:0) (periplasm) | 1-Acyl-sn-glycero-3-phosphoethanolamine (n-C14:0) + H2O -> Sn-Glycero-3-phosphoethanolamine + H+ + Tetradecanoate (n-C14:0) | periplasm | - | - | -
PLIPA2E141pp: Phospholipase A2 (phosphatidylethanolamine, n-C14:1) (periplasm) | H2O + Phosphatidylethanolamine (ditetradec-7-enoyl, n-C14:1) -> 1-Acyl-sn-glycero-3-phosphoethanolamine (n-C14:1) + H+ + Tetradecenoate (n-C14:1) | periplasm | - | WP_025732727.1 | -
LPLIPAL1E141pp: Lysophospholipase L1 (2-acylglycerophosphoethanolamine, n-C14:1) (periplasm) | 1-Acyl-sn-glycero-3-phosphoethanolamine (n-C14:1) + H2O -> Sn-Glycero-3-phosphoethanolamine + H+ + Tetradecenoate (n-C14:1) | periplasm | - | - | -
PLIPA2E160pp: Phospholipase A2 (phosphatidylethanolamine, n-C16:0) (periplasm) | H2O + Phosphatidylethanolamine (dihexadecanoyl, n-C16:0) -> 1-Acyl-sn-glycero-3-phosphoethanolamine (n-C16:0) + H+ + Hexadecanoate (n-C16:0) | periplasm | - | WP_025732727.1 | -
LPLIPAL1E160pp: Lysophospholipase L1 (2-acylglycerophosphoethanolamine, n-C16:0) (periplasm) | 1-Acyl-sn-glycero-3-phosphoethanolamine (n-C16:0) + H2O -> Sn-Glycero-3-phosphoethanolamine + H+ + Hexadecanoate (n-C16:0) | periplasm | - | - | -
PLIPA2E161pp: Phospholipase A2 (phosphatidylethanolamine, n-C16:1) (periplasm) | H2O + Phosphatidylethanolamine (dihexadec-9enoyl, n-C16:1) -> 1-Acyl-sn-glycero-3-phosphoethanolamine (n-C16:1) + H+ + Hexadecenoate (n-C16:1) | periplasm | - | WP_025732727.1 | -
LPLIPAL1E161pp: Lysophospholipase L1 (2-acylglycerophosphoethanolamine, n-C16:1) (periplasm) | 1-Acyl-sn-glycero-3-phosphoethanolamine (n-C16:1) + H2O -> Sn-Glycero-3-phosphoethanolamine + H+ + Hexadecenoate (n-C16:1) | periplasm | - | - | -
PLIPA2E180pp: Phospholipase A2 (phosphatidylethanolamine, n-C18:0) (periplasm) | H2O + Phosphatidylethanolamine (dioctadecanoyl, n-C18:0) -> 1-Acyl-sn-glycero-3-phosphoethanolamine (n-C18:0) + H+ + Octadecanoate (n-C18:0) | periplasm | - | WP_025732727.1 | -
LPLIPAL1E180pp: Lysophospholipase L1 (2-acylglycerophosphoethanolamine, n-C18:0) (periplasm) | 1-Acyl-sn-glycero-3-phosphoethanolamine (n-C18:0) + H2O -> Sn-Glycero-3-phosphoethanolamine + H+ + Octadecanoate (n-C18:0) | periplasm | - | - | -
PLIPA2E181pp: Phospholipase A2 (phosphatidylethanolamine, n-C18:1) (periplasm) | H2O + Phosphatidylethanolamine (dioctadec-11-enoyl, n-C18:1) -> 1-Acyl-sn-glycero-3-phosphoethanolamine (n-C18:1) + H+ + Octadecenoate (n-C18:1) | periplasm | - | WP_025732727.1 | -
LPLIPAL1E181pp: Lysophospholipase L1 (2-acylglycerophosphoethanolamine, n-C18:1) (periplasm) | 1-Acyl-sn-glycero-3-phosphoethanolamine (n-C18:1) + H2O -> Sn-Glycero-3-phosphoethanolamine + H+ + Octadecenoate (n-C18:1) | periplasm | - | - | -